A KEGG organism pathway
Organism: Sinocyclocheilus grahami (golden-line barbel) (Eukaryotes > Animals > Fishes > Cypriniformes)
Projected from a reference pathway through KEGG orthologs, so not all of it need apply to this organism.

[Reaction sequence 1]
1) L-Tryptophan => L-Formylkynurenine. L-Tryptophan + Oxygen <=> L-Formylkynurenine (R00678, EC 1.13.11.11, 1.13.11.52). Catalysed by tryptophan 2,3-dioxygenase: tdo2b (107551803), 107562824, 107567330, 107573507; indoleamine 2,3-dioxygenase: ido1 (107553133), 107575786.
2) L-Formylkynurenine => L-Kynurenine. L-Formylkynurenine + H2O <=> Formate + L-Kynurenine (R01959, EC 3.5.1.9). Catalysed by arylformamidase: afmid (107564564).
3) L-Kynurenine => 3-Hydroxy-L-kynurenine. L-Kynurenine + Oxygen + NADPH + H+ <=> 3-Hydroxy-L-kynurenine + NADP+ + H2O (R01960, EC 1.14.13.9). Catalysed by kynurenine 3-monooxygenase: kmo (107549141).
4) 3-Hydroxy-L-kynurenine => 3-Hydroxyanthranilate. 3-Hydroxy-L-kynurenine + H2O <=> 3-Hydroxyanthranilate + L-Alanine (R02668, EC 3.7.1.3). Catalysed by kynureninase: 107579099.
5) 3-Hydroxyanthranilate => 2-Amino-3-carboxymuconate semialdehyde. 3-Hydroxyanthranilate + Oxygen <=> 2-Amino-3-carboxymuconate semialdehyde (R02665, EC 1.13.11.6). Catalysed by 3-hydroxyanthranilate 3,4-dioxygenase: 107586504, haao (107590002).
6) 2-Amino-3-carboxymuconate semialdehyde => 2-Aminomuconate semialdehyde. 2-Amino-3-carboxymuconate semialdehyde <=> 2-Aminomuconate semialdehyde + CO2 (R04323, EC 4.1.1.45). Catalysed by aminocarboxymuconate-semialdehyde decarboxylase: acmsd (107555032), 107555338.
7) 2-Aminomuconate semialdehyde => 2-Aminomuconate. 2-Aminomuconate semialdehyde + NAD+ + H2O <=> 2-Aminomuconate + H+ + NADH (R03889, EC 1.2.1.32). Catalysed by aminomuconate-semialdehyde dehydrogenase: aldh8a1 (107549037), 107579401.

[Reaction sequence 2]
1) L-Tryptophan => 5-Hydroxy-L-tryptophan. Tetrahydrobiopterin + L-Tryptophan + Oxygen <=> 5-Hydroxy-L-tryptophan + Dihydrobiopterin + H2O (R01814, EC 1.14.16.4). Catalysed by tryptophan 5-monooxygenase: 107553080, 107557706, 107559977, 107564603, 107569655, 107583800.
2) 5-Hydroxy-L-tryptophan => Serotonin. 5-Hydroxy-L-tryptophan <=> Serotonin + CO2 (R02701, EC 4.1.1.28). Catalysed by aromatic-L-amino-acid/L-tryptophan decarboxylase: 107551213, 107601670.
3) Serotonin => N-Acetylserotonin. Acetyl-CoA + Serotonin <=> CoA + N-Acetylserotonin (R02911, EC 2.3.1.87). Catalysed by arylalkylamine N-acetyltransferase: aanat1 (107561337), 107588006, 107596820.
4) N-Acetylserotonin => Melatonin. S-Adenosyl-L-methionine + N-Acetylserotonin <=> S-Adenosyl-L-homocysteine + Melatonin (R03130, EC 2.1.1.4). Catalysed by acetylserotonin O-methyltransferase: asmt (107566579), asmt2 (107590930).

[Further reactions]
* L-Tryptophan => Tryptamine. L-Tryptophan <=> Tryptamine + CO2 (R00685, EC 4.1.1.105, 4.1.1.28). Catalysed by aromatic-L-amino-acid/L-tryptophan decarboxylase: 107551213, 107601670.
* 3-Hydroxyanthranilate => Cinnavalininate. 2 3-Hydroxyanthranilate + 4 Oxygen <=> Cinnavalininate + 2 Superoxide + 2 Hydrogen peroxide + 2 H+ (R02670, EC 1.11.1.6). Catalysed by catalase: cat (107560000), 107573156, 107577507.
* Indole-3-acetaldehyde => Indole-3-acetate. Indole-3-acetaldehyde + NAD+ + H2O <=> Indole-3-acetate + NADH + H+ (R02678, EC 1.2.1.3). Catalysed by aldehyde dehydrogenase (NAD+): aldh2 (107548528), aldh3a2b (107581929), 107583027, aldh3a2a (107586255), 107587226, 107597555; aldehyde dehydrogenase family 9 member A1: aldh9a1a.1 (107549103), 107585917, aldh9a1b (107593789); aldehyde dehydrogenase family 7 member A1: aldh7a1 (107573911).
* L-Tryptophan => Indolepyruvate. L-Tryptophan + H2O + Oxygen <=> Indolepyruvate + Ammonia + Hydrogen peroxide (R00677, EC 1.4.3.2). Catalysed by L-amino-acid oxidase: 107586302, 107601700.
* L-Formylkynurenine => Formylanthranilate. L-Formylkynurenine + H2O <=> Formylanthranilate + L-Alanine (R03936, EC 3.7.1.3). Catalysed by kynureninase: 107579099.
* Formylanthranilate => Anthranilate. Formylanthranilate + H2O <=> Formate + Anthranilate (R00988, EC 3.5.1.9). Catalysed by arylformamidase: afmid.
* L-Kynurenine => Anthranilate. L-Kynurenine + H2O <=> Anthranilate + L-Alanine (R00987, EC 3.7.1.3). Catalysed by kynureninase: 107579099.
* L-Kynurenine => 4-(2-Aminophenyl)-2,4-dioxobutanoate. L-Kynurenine + 2-Oxoglutarate <=> 4-(2-Aminophenyl)-2,4-dioxobutanoate + L-Glutamate (R01956, EC 2.6.1.7). Catalysed by kynurenine---oxoglutarate transaminase / cysteine-S-conjugate beta-lyase / glutamine---phenylpyruvate transaminase: 107587404, ccbl2 (107593160), kyat1 (107596979); kynurenine/2-aminoadipate aminotransferase: aadat (107553806).
* 3-Hydroxy-L-kynurenine => 4-(2-Amino-3-hydroxyphenyl)-2,4-dioxobutanoate. 3-Hydroxy-L-kynurenine + 2-Oxoglutarate <=> 4-(2-Amino-3-hydroxyphenyl)-2,4-dioxobutanoate + L-Glutamate (R04171, EC 2.6.1.7). Catalysed by kynurenine---oxoglutarate transaminase / cysteine-S-conjugate beta-lyase / glutamine---phenylpyruvate transaminase: 107587404, ccbl2, kyat1; kynurenine/2-aminoadipate aminotransferase: aadat.
* 3-Hydroxykynurenamine => 4,8-Dihydroxyquinoline. 3-Hydroxykynurenamine + Oxygen <=> 4,8-Dihydroxyquinoline + Ammonia + Hydrogen peroxide (R04907, EC 1.4.3.4). Catalysed by monoamine oxidase: 107553718, maoa (107565948), 107595828.
* 2-Oxoadipate => Glutaryl-CoA. 2-Oxoadipate + CoA + NAD+ <=> Glutaryl-CoA + CO2 + NADH + H+ (R01933, EC 1.2.1.-). Catalysed by dihydrolipoyl dehydrogenase: 107575708, 107576250, 107598889; 2-oxoglutarate dehydrogenase E2 component (dihydrolipoamide succinyltransferase): 107554778, dlst (107563611); 2-oxoadipate dehydrogenase E1 component: dhtkd1 (107559980), 107569696.
* Glutaryl-CoA => Crotonoyl-CoA. Glutaryl-CoA + Electron-transferring flavoprotein <=> Crotonoyl-CoA + Reduced electron-transferring flavoprotein + CO2 (R02488, EC 1.3.8.6). Catalysed by glutaryl-CoA dehydrogenase: 107550261, 107551881, gcdhb (107563244), gcdha (107581332).
* Crotonoyl-CoA => (S)-3-Hydroxybutanoyl-CoA. (S)-3-Hydroxybutanoyl-CoA <=> Crotonoyl-CoA + H2O (R03026, EC 4.2.1.17). Catalysed by enoyl-CoA hydratase: echs1 (107552936), 107601864; enoyl-CoA hydratase / 3-hydroxyacyl-CoA dehydrogenase / 3,2-trans-enoyl-CoA isomerase: ehhadh (107596516); enoyl-CoA hydratase / long-chain 3-hydroxyacyl-CoA dehydrogenase: 107550361, hadhaa (107593272), 107594700, 107600864.
* (S)-3-Hydroxybutanoyl-CoA => Acetoacetyl-CoA. (S)-3-Hydroxybutanoyl-CoA + NAD+ <=> Acetoacetyl-CoA + NADH + H+ (R01975, EC 1.1.1.35). Catalysed by 3-hydroxyacyl-CoA dehydrogenase: hadh (107583243), 107594428; enoyl-CoA hydratase / 3-hydroxyacyl-CoA dehydrogenase / 3,2-trans-enoyl-CoA isomerase: ehhadh.
* Acetoacetyl-CoA => Acetyl-CoA. 2 Acetyl-CoA <=> CoA + Acetoacetyl-CoA (R00238, EC 2.3.1.9). Catalysed by acetyl-CoA C-acetyltransferase: 107549121, 107565255, acat1 (107583377), 107601581.
* 5-Hydroxy-L-tryptophan => 5-Hydroxy-N-formylkynurenine. 5-Hydroxy-L-tryptophan + Oxygen <=> 5-Hydroxy-N-formylkynurenine (R02702, EC 1.13.11.52). Catalysed by indoleamine 2,3-dioxygenase: ido1, 107575786.
* 5-Hydroxy-N-formylkynurenine => 5-Hydroxykynurenine. 5-Hydroxy-N-formylkynurenine + H2O <=> 5-Hydroxykynurenine + Formate (R04911, EC 3.5.1.9). Catalysed by arylformamidase: afmid.
* 5-Hydroxykynurenine => 5-Hydroxykynurenamine. 5-Hydroxykynurenamine + CO2 <=> 5-Hydroxykynurenine (R04909, EC 4.1.1.28). Catalysed by aromatic-L-amino-acid/L-tryptophan decarboxylase: 107551213, 107601670.
* 5-Hydroxykynurenamine => 4,6-Dihydroxyquinoline. 5-Hydroxykynurenamine + H2O + Oxygen <=> 4,6-Dihydroxyquinoline + Ammonia + Hydrogen peroxide + H2O (R04908, EC 1.4.3.4). Catalysed by monoamine oxidase: 107553718, maoa, 107595828.
* Serotonin => 5-Hydroxyindoleacetaldehyde. Serotonin + H2O + Oxygen <=> 5-Hydroxyindoleacetaldehyde + Ammonia + Hydrogen peroxide (R02908, EC 1.4.3.4). Catalysed by monoamine oxidase: 107553718, maoa, 107595828.
* 5-Hydroxyindoleacetaldehyde => 5-Hydroxyindoleacetate. 5-Hydroxyindoleacetaldehyde + NAD+ + H2O <=> 5-Hydroxyindoleacetate + H+ + NADH (R04903, EC 1.2.1.3). Catalysed by aldehyde dehydrogenase (NAD+): aldh2, aldh3a2b, 107583027, aldh3a2a, 107587226, 107597555; aldehyde dehydrogenase family 9 member A1: aldh9a1a.1, 107585917, aldh9a1b; aldehyde dehydrogenase family 7 member A1: aldh7a1.
* 5-Hydroxyindoleacetate => 5-Methoxyindoleacetate. S-Adenosyl-L-methionine + 5-Hydroxyindoleacetate <=> S-Adenosyl-L-homocysteine + 5-Methoxyindoleacetate (R04905, EC 2.1.1.4). Catalysed by acetylserotonin O-methyltransferase: asmt, asmt2.
* 5-Hydroxyindoleacetaldehyde => 5-Hydroxyindoleacetate. 5-Hydroxyindoleacetaldehyde + Oxygen + H2O <=> 5-Hydroxyindoleacetate + Hydrogen peroxide (R04904, EC 1.2.3.1). Catalysed by aldehyde oxidase: aox6 (107600982), aox5 (107600984).
* Serotonin => Formyl-5-hydroxykynurenamine. Serotonin + Oxygen <=> Formyl-5-hydroxykynurenamine (R02909, EC 1.13.11.52). Catalysed by indoleamine 2,3-dioxygenase: ido1, 107575786.
* Melatonin => Formyl-N-acetyl-5-methoxykynurenamine. Melatonin + Oxygen <=> Formyl-N-acetyl-5-methoxykynurenamine (R03628, EC 1.13.11.52). Catalysed by indoleamine 2,3-dioxygenase: ido1, 107575786.
* Melatonin => 6-Hydroxymelatonin. Melatonin + [Reduced NADPH---hemoprotein reductase] + Oxygen <=> 6-Hydroxymelatonin + [Oxidized NADPH---hemoprotein reductase] + H2O (R03629, EC 1.14.14.1). Catalysed by cytochrome P450 family 1 subfamily B1: cyp1b1 (107549156), 107586077.
* Tryptamine => Indole-3-acetaldehyde. Tryptamine + H2O + Oxygen <=> Indole-3-acetaldehyde + Ammonia + Hydrogen peroxide (R02173, EC 1.4.3.22, 1.4.3.4). Catalysed by monoamine oxidase: 107553718, maoa, 107595828; diamine oxidase: aoc1 (107553388), 107574283.

Name of this pathway: Tryptophan metabolism - Sinocyclocheilus grahami (golden-line barbel)
KEGG pathway sgh00380
Class: Metabolism > Amino acid metabolism

[Modules complete in this genome]
* Melatonin biosynthesis, animals, tryptophan => serotonin => melatonin (M00037)
* Tryptophan metabolism, tryptophan => kynurenine => 2-aminomuconate (M00038)
